A KEGG organism pathway
Organism: Halobacteriovorax marinus (Prokaryotes > Bacteria > Bdellovibrionota > Halobacteriovorax)
The steps and any description are KEGG's general ones. This genome's genes are matched to them by orthology.

Reaction sequence 1
(1) Propanoyl-CoA => (S)-Methylmalonyl-CoA. ATP + Propanoyl-CoA + HCO3- <=> ADP + Orthophosphate + (S)-Methylmalonyl-CoA (R01859, EC 6.4.1.3). Catalysed by propionyl-CoA carboxylase beta subunit: BMS_3270.
(2) (S)-Methylmalonyl-CoA <=> (R)-Methylmalonyl-CoA. (R)-Methylmalonyl-CoA <=> (S)-Methylmalonyl-CoA (R02765, EC 5.1.99.1). Catalysed by methylmalonyl-CoA/ethylmalonyl-CoA epimerase: BMS_1283.
(3) (R)-Methylmalonyl-CoA <=> Succinyl-CoA (R00833, EC 5.4.99.2). Catalysed by methylmalonyl-CoA mutase: mutB (BMS_3249).

Further reactions
- Propanoyl-CoA <=> Propenoyl-CoA. Electron-transferring flavoprotein + Propanoyl-CoA <=> Reduced electron-transferring flavoprotein + Propenoyl-CoA (R04432, EC 1.3.8.1). Catalysed by butyryl-CoA dehydrogenase: bcd (BMS_2770).
- Propenoyl-CoA <=> 3-Hydroxypropionyl-CoA. 3-Hydroxypropionyl-CoA <=> Propenoyl-CoA + H2O (R03045, EC 4.2.1.17). Catalysed by enoyl-CoA hydratase: echA8 (BMS_2000); 3-hydroxyacyl-CoA dehydrogenase / enoyl-CoA hydratase / 3-hydroxybutyryl-CoA epimerase: fadB (BMS_1821).
- 3-Oxopropanoate => Acetyl-CoA. 3-Oxopropanoate + CoA + NAD+ <=> Acetyl-CoA + CO2 + NADH + H+ (R00705, EC 1.2.1.18, 1.2.1.27). Catalysed by malonate-semialdehyde dehydrogenase (acetylating) / methylmalonate-semialdehyde dehydrogenase: iolA (BMS_0595).
- 3-Oxopropanoate => Acetyl-CoA. 3-Oxopropanoate + CoA + NADP+ <=> Acetyl-CoA + CO2 + NADPH + H+ (R00706, EC 1.2.1.18). Catalysed by malonate-semialdehyde dehydrogenase (acetylating) / methylmalonate-semialdehyde dehydrogenase: iolA.
- Propanoyl-CoA <=> Propionyladenylate. Propionyladenylate + CoA <=> AMP + Propanoyl-CoA (R00926, EC 6.2.1.1). Catalysed by acetyl-CoA synthetase: acs (BMS_0987).
- Propionyladenylate <=> Propanoate. ATP + Propanoate <=> Diphosphate + Propionyladenylate (R01354, EC 6.2.1.1). Catalysed by acetyl-CoA synthetase: acs.
- Thiamin diphosphate + 2-Oxobutanoate => 2-(alpha-Hydroxypropyl)thiamine diphosphate. 2-Oxobutanoate + Thiamin diphosphate <=> 2-(alpha-Hydroxypropyl)thiamine diphosphate + CO2 (R10996, EC 1.2.4.4). Catalysed by 2-oxoisovalerate dehydrogenase E1 component: BMS_1223, pdhAB (BMS_3178).
- 2-(alpha-Hydroxypropyl)thiamine diphosphate + Enzyme N6-(lipoyl)lysine <=> Enzyme N6-(S-propyldihydrolipoyl)lysine + Thiamin diphosphate (R10997, EC 1.2.4.4). Catalysed by 2-oxoisovalerate dehydrogenase E1 component: BMS_1223, pdhAB.
- Enzyme N6-(dihydrolipoyl)lysine => Enzyme N6-(lipoyl)lysine. Enzyme N6-(dihydrolipoyl)lysine + NAD+ <=> Enzyme N6-(lipoyl)lysine + NADH + H+ (R07618, EC 1.8.1.4). Catalysed by dihydrolipoyl dehydrogenase: BMS_0671, lpdA (BMS_2256).
- Acetyl-CoA => Malonyl-CoA. ATP + Acetyl-CoA + HCO3- <=> ADP + Orthophosphate + Malonyl-CoA (R00742, EC 6.4.1.2). Catalysed by acetyl-CoA carboxylase, biotin carboxylase subunit: accC (BMS_0136), BMS_3269; acetyl-CoA carboxylase carboxyl transferase subunit alpha: accA (BMS_0489); acetyl-CoA carboxylase carboxyl transferase subunit beta: BMS_1884; acetyl-CoA carboxylase biotin carboxyl carrier protein: accB (BMS_0135).
- (S)-Methylmalonate semialdehyde => Propanoyl-CoA. (S)-Methylmalonate semialdehyde + CoA + NAD+ <=> Propanoyl-CoA + CO2 + NADH + H+ (R00935, EC 1.2.1.27). Catalysed by malonate-semialdehyde dehydrogenase (acetylating) / methylmalonate-semialdehyde dehydrogenase: iolA.
- Succinate <=> Succinyl-CoA. ATP + Succinate + CoA <=> ADP + Orthophosphate + Succinyl-CoA (R00405, EC 6.2.1.5). Catalysed by succinyl-CoA synthetase alpha subunit: sucD (BMS_2186); succinyl-CoA synthetase beta subunit: sucC (BMS_2187).
- Glycerone phosphate => Methylglyoxal. Glycerone phosphate <=> Methylglyoxal + Orthophosphate (R01016, EC 4.2.3.3). Catalysed by methylglyoxal synthase: mgsA (BMS_2460).

Compounds on the reference map, across all species
Acetyl-CoA; Succinate; Thiamin diphosphate; Malonyl-CoA; Succinyl-CoA; beta-Alanine; Propanoyl-CoA; 2-Oxobutanoate; Glycerone phosphate; Propanoate; (S)-Lactate; 3-Oxopropanoate; (S)-Lactaldehyde; Propanal; Acrylic acid; Methylglyoxal; Propane-1,2-diol; (S)-Methylmalonyl-CoA; Propynoate; Lactoyl-CoA; Propenoyl-CoA; 3-Hydroxypropanoate; (R)-Methylmalonyl-CoA; Methylmalonate; 2-Methylcitrate; beta-Alanyl-CoA; Propanoyl phosphate; (Z)-But-2-ene-1,2,3-tricarboxylate; (2S,3R)-3-Hydroxybutane-1,2,3-tricarboxylate; Hydroxyacetone; 3-Hydroxypropionyl-CoA; Propane-1-ol; Propionyladenylate; 2-Hydroxybutanoic acid; 3-Oxopropionyl-CoA; (S)-Methylmalonate semialdehyde; Enzyme N6-(lipoyl)lysine; Enzyme N6-(dihydrolipoyl)lysine; 2-(alpha-Hydroxypropyl)thiamine diphosphate; Enzyme N6-(S-propyldihydrolipoyl)lysine; 2-Methyl-trans-aconitate

The pathway described above: Propanoate metabolism - Halobacteriovorax marinus
KEGG pathway bmx00640
Class: Metabolism > Carbohydrate metabolism

Related pathways
- Glycolysis / Gluconeogenesis; Citrate cycle (TCA cycle); Glycine, serine and threonine metabolism; Cysteine and methionine metabolism; Valine, leucine and isoleucine degradation; beta-Alanine metabolism; Pyruvate metabolism; Pantothenate and CoA biosynthesis
